Organism: Mus musculus (translated from human by orthology)

Regulation collected from pathway and interaction resources:
Foxp3 (Forkhead box protein P3) regulates transcription of [this gene product] [HTRIdb; PMID 20554955]

Target: Lpgat1
Identifier: Q91YX5
Protein name: Acyl-CoA:lysophosphatidylglycerol acyltransferase 1